Organism: Solanum pennellii
Source: SpennelliiCyc enzyme list, placed on PMN pathways by enzyme name (computationally predicted pathway/genome database)

Reactions in order:
1. H2O + β-D-fructose 2,6-bisphosphate => phosphate + β-D-fructofuranose 6-phosphate (EC 3.1.3.46)
   enzyme: fructose-2,6-bisphosphatase, encoded by Sopen06g033530
   follows step 2
2. β-D-fructofuranose 6-phosphate + ATP => H+ + β-D-fructose 2,6-bisphosphate + ADP (EC 2.7.1.105)
   enzyme: fructose-6P, 2 kinase, encoded by Sopen06g033530

Genes (1): Sopen06g033530

This is the pathway fructose 2,6-bisphosphate biosynthesis

Identifier: PWY66-423
Pathway class: Metabolic Regulator Biosynthesis
Evidence in the reference record: computational

Summary (from the reference record of this pathway):
General Background Fructose-2,6-bisphosphate is a potent allosteric regulator with dual simultaneous functions. It is an activator of phosphofructokinase and an inhibitor of fructose-1,6-bisphosphatase, the key rate-limiting enzymes of glycolysis and gluconeogenesis, respectively [PMID 1657152, 8393580, 7574501]. In plants β-D-fructose 2,6-bisphosphate is a key regulator of primary carbohydrate metabolism in photosynthetic tissues [PMID 10899575]. An increased concentration of intracellular β-D-fructose 2,6-bisphosphate increases glycolytic flux, while at low concentrations of the metabolite, there is a net increase in gluconeogenic flux [PMID 12379646]. The metabolic role of β-D-fructose 2,6-bisphosphate has great potential for therapeutic intervention in type II diabetes [PMID 11165514]. About this Pathway Mammals and plants have bifunctional 6-phosphofructo-2-kinase/fructose-2,6-bisphosphatases (PFK/FBPases) that catalyze both the synthesis and degradation of β-D-fructose 2,6-bisphosphate due to two independent catalytic domains in a single polypeptide chain. The kinase domain is localized within the amino-terminal part of the enzyme, and the bisphosphatase domain is in the carboxy-terminal region [PMID 16839880].TIGAR, a novel p53-inducible protein, only catalyzes the dephosphorylation of β-D-fructose 2,6-bisphosphate. In fungi two different enzymes catalyze the two functions. It has been suggested that the primary role of the enzyme is protection against oxidative stress [PMID 16839880]. It increases flux through gluconeogenesis, which increases the isomerization of β-D-fructofuranose 6-phosphate to D-glucopyranose 6-phosphate. The latter metabolite is diverted into the pentose phosphate pathway resulting in the generation of NADPH required for glutathione-peroxide redox reactions and glutathione-glutaredoxin redox reactions and production of glutathione, an important anti-oxidant.
